RNA biosynthesis > RNA polymerase II-dependent transcription > transcription termination > R-loop removal > plastidial DNA:RNA hybrid helicase (RHON1)
Lotus japonicus, MapMan bin assignment (MapMan store resource 543)

Identifier: 15.3.6.2.4
Parent bin: RNA biosynthesis > RNA polymerase II-dependent transcription > transcription termination > R-loop removal

Genes assigned to this bin (1):
- lotjagi5g1v0181900
